One subsystem of EMBL GEMs Lacinutrix himadriensis E4 9a, a genome-scale metabolic model of Lacinutrix himadriensis E4 9a: 14 reactions and 9 genes.
The model file names no subsystems; reactions are grouped by the subsystem or pathway that their identifiers have in BiGG, VMH, KEGG or MetaCyc, so a group may be only a fragment of its pathway.

1. Glycolaldehyde dehydrogenase, EC 1.2.1.21
   Glycolaldehyde + H2O + NAD+ → Glycolate + 2 H+ + NADH  (cytosol)
   Genes: WP_055443797.1 or WP_055444436.1

2. 2-amino-4-hydroxy-6-hydroxymethyldihydropteridine diphosphokinase
   ATP + 2 Amino 4 hydroxy 6 hydroxymethyl 7 8 dihydropteridine → AMP + H+ + 2 Amino 4 hydroxy 6 hydroxymethyl 7 8 dihydropteridine diphosphate  (cytosol)

3. Dihydropteroate synthase, EC 2.5.1.15
   4-Aminobenzoate + 2 Amino 4 hydroxy 6 hydroxymethyl 7 8 dihydropteridine diphosphate → Dihydropteroate + Diphosphate  (cytosol)
   Genes: WP_055445168.1

4. Methylenetetrahydrofolate dehydrogenase (NADP), EC 1.5.1.5
   5,10-Methylenetetrahydrofolate + NADP+ ⇌ 5,10-Methenyltetrahydrofolate + NADPH  (cytosol)
   Genes: WP_055442817.1

5. Methenyltetrahydrofolate cyclohydrolase, EC 3.5.4.9
   H2O + 5,10-Methenyltetrahydrofolate ⇌ 10-Formyltetrahydrofolate + H+  (cytosol)
   Genes: WP_055442817.1

6. Formyltetrahydrofolate deformylase, EC 3.5.1.10
   10-Formyltetrahydrofolate + H2O → Formate + H+ + 5,6,7,8-Tetrahydrofolate  (cytosol)
   Genes: WP_055445502.1

7. Formate-tetrahydrofolate ligase, EC 6.3.4.3
   ATP + Formate + 5,6,7,8-Tetrahydrofolate → 10-Formyltetrahydrofolate + ADP + Phosphate  (cytosol)
   Genes: WP_055442817.1

8. Tetrahydrofolate aminomethyltransferase, EC 2.1.2.10
   H2O + 5,10-Methenyltetrahydrofolate → 5-Formyltetrahydrofolate + H+  (cytosol)
   Genes: WP_055442243.1

9. Aminomethyltransferase, EC 2.1.2.10
   5-Formyltetrahydrofolate + H+ → H2O + 5,10-Methenyltetrahydrofolate  (cytosol)
   Genes: WP_055444317.1

10. 5 formethyltetrahydrofolate cyclo ligase, EC 6.3.3.2
   5-Formyltetrahydrofolate + ATP → ADP + 5,10-Methenyltetrahydrofolate + Phosphate  (cytosol)
   Genes: WP_055444317.1

11. 5,10-methylenetetrahydrofolate reductase (NADH), EC 1.5.1.20
   2 H+ + 5,10-Methylenetetrahydrofolate + NADH → 5-Methyltetrahydrofolate + NAD+  (cytosol)
   Genes: WP_055443616.1

12. 5,10-methylenetetrahydrofolate reductase (NADH), EC 1.5.1.20
   H+ + 5,10-Methylenetetrahydrofolate + NADH → 5-Methyltetrahydrofolate + NAD+  (cytosol)
   Genes: WP_055443616.1

13. Dihydrofolate reductase
   7,8-Dihydrofolate + NADP+ ⇌ NADPH + Folate  (cytosol)
   Genes: WP_055443701.1

14. Folate reductase, EC 1.5.1.3
   NADPH + Folate → 7,8-Dihydrofolate + NADP+  (cytosol)
   Genes: WP_055443701.1

Subsystem: Folate Metabolism